Gut microbiome atlas model msp_0658: Transport
Organism: unclassified Bacteroides (metagenomic species pangenome msp_0658)
161 reactions.
The model file names no subsystems; reactions are grouped by the subsystem or pathway that their identifiers have in BiGG, VMH, KEGG or MetaCyc, so a group may be only a fragment of its pathway.

1. cytochrome-c peroxidase, EC 1.11.1.5
   2 Cytochrome c2+ [cytosol] + 2 H+ [extracellular] + H2O2 [extracellular] → 2 Cytochrome c3+ [cytosol] + 2 H2O [extracellular]

2. t_Cl
   Cl- [boundary] ⇌ Cl- [cytosol]

3. t_Sulfate
   Sulfate [boundary] ⇌ Sulfate [cytosol]

4. t_Cu2+
   Cu2+ [boundary] ⇌ Cu2+ [cytosol]

5. t_Mg
   Mg [boundary] ⇌ Mg [cytosol]

6. t_Ca2+
   Ca2+ [boundary] ⇌ Ca2+ [cytosol]

7. t_NH3
   NH3 [boundary] ⇌ NH3 [cytosol]

8. t_H2O
   H2O [boundary] ⇌ H2O [cytosol]

9. t_Biomass
   Biomass [boundary] ⇌ Biomass [cytosol]

10. t_Butyrate
   Butyrate [boundary] ⇌ Butyrate [cytosol]

11. t_D-Lactate
   D-Lactate [boundary] ⇌ D-Lactate [cytosol]

12. t_Ethanol
   Ethanol [boundary] ⇌ Ethanol [cytosol]

13. t_Formate
   Formate [boundary] ⇌ Formate [cytosol]

14. t_H2
   H2 [boundary] ⇌ H2 [cytosol]

15. t_Nitrite
   Nitrite [boundary] ⇌ Nitrite [cytosol]

16. t_Phosphate
   Phosphate [boundary] ⇌ Phosphate [cytosol]

17. t_Propionate
   Propionate [boundary] ⇌ Propionate [cytosol]

18. t_O2
   O2 [boundary] ⇌ O2 [cytosol]

19. t_D-Glucose
   D-Glucose [boundary] ⇌ D-Glucose [cytosol]

20. t_CO2
   CO2 [boundary] ⇌ CO2 [cytosol]

21. t_Acetate
   Acetate [boundary] ⇌ Acetate [cytosol]

22. t_Succinate
   Succinate [boundary] ⇌ Succinate [cytosol]

23. t_(S,S)-2,3-Butanediol
   (S,S)-2,3-Butanediol [boundary] ⇌ (S,S)-2,3-Butanediol [cytosol]

24. t_BDOH
   BDOH [boundary] ⇌ BDOH [cytosol]

25. t_H2S
   H2S [boundary] ⇌ H2S [cytosol]

26. t_Fe2
   Fe2+ [boundary] ⇌ Fe2+ [cytosol]

27. t_fe3
   fe3 [boundary] ⇌ fe3 [cytosol]

28. t_Acetaldehyde
   Acetaldehyde [boundary] ⇌ Acetaldehyde [cytosol]

29. t_Adenosine
   Adenosine [boundary] ⇌ Adenosine [cytosol]

30. t_AMP
   AMP [boundary] ⇌ AMP [cytosol]

31. t_Amylotriose
   Amylotriose [boundary] ⇌ Amylotriose [cytosol]

32. t_BIOT
   BIOT [boundary] ⇌ BIOT [cytosol]

33. t_Choline
   Choline [boundary] ⇌ Choline [cytosol]

34. t_Cytidine
   Cytidine [boundary] ⇌ Cytidine [cytosol]

35. t_Cytosine
   Cytosine [boundary] ⇌ Cytosine [cytosol]

36. t_DAlanine
   D-Alanine [boundary] ⇌ D-Alanine [cytosol]

37. t_Deoxyadenosine
   Deoxyadenosine [boundary] ⇌ Deoxyadenosine [cytosol]

38. t_Deoxycytidine
   Deoxycytidine [boundary] ⇌ Deoxycytidine [cytosol]

39. t_Deoxyguanosine
   Deoxyguanosine [boundary] ⇌ Deoxyguanosine [cytosol]

40. t_Deoxyinosine
   Deoxyinosine [boundary] ⇌ Deoxyinosine [cytosol]

41. t_Deoxyuridine
   Deoxyuridine [boundary] ⇌ Deoxyuridine [cytosol]

42. t_DRibose
   D-Ribose [boundary] ⇌ D-Ribose [cytosol]

43. t_DSerine
   D-Serine [boundary] ⇌ D-Serine [cytosol]

44. t_GLUM
   GLUM [boundary] ⇌ GLUM [cytosol]

45. t_Glycerol
   Glycerol [boundary] ⇌ Glycerol [cytosol]

46. t_GSH
   GSH [boundary] ⇌ GSH [cytosol]

47. t_Guanine
   Guanine [boundary] ⇌ Guanine [cytosol]

48. t_H2S2O3
   H2S2O3 [boundary] ⇌ H2S2O3 [cytosol]

49. t_Heme
   Heme [boundary] ⇌ Heme [cytosol]

50. t_Homocysteine
   Homocysteine [boundary] ⇌ Homocysteine [cytosol]

51. t_HYXN
   HYXN [boundary] ⇌ HYXN [cytosol]

52. t_Inosine
   Inosine [boundary] ⇌ Inosine [cytosol]

53. t_LACT
   LACT [boundary] ⇌ LACT [cytosol]

54. t_LAlanine
   L-Alanine [boundary] ⇌ L-Alanine [cytosol]

55. t_LArabinose
   L-Arabinose [boundary] ⇌ L-Arabinose [cytosol]

56. t_LArginine
   L-Arginine [boundary] ⇌ L-Arginine [cytosol]

57. t_LAsparagine
   L-Asparagine [boundary] ⇌ L-Asparagine [cytosol]

58. t_LAspartate
   L-Aspartate [boundary] ⇌ L-Aspartate [cytosol]

59. t_LCysteine
   L-Cysteine [boundary] ⇌ L-Cysteine [cytosol]

60. t_LGlutamate
   L-Glutamate [boundary] ⇌ L-Glutamate [cytosol]

61. t_LGlutamine
   L-Glutamine [boundary] ⇌ L-Glutamine [cytosol]

62. t_LHistidine
   L-Histidine [boundary] ⇌ L-Histidine [cytosol]

63. t_LInositol
   L-Inositol [boundary] ⇌ L-Inositol [cytosol]

64. t_LIsoleucine
   L-Isoleucine [boundary] ⇌ L-Isoleucine [cytosol]

65. t_LLeucine
   L-Leucine [boundary] ⇌ L-Leucine [cytosol]

66. t_LLysine
   L-Lysine [boundary] ⇌ L-Lysine [cytosol]

67. t_LMethionine
   L-Methionine [boundary] ⇌ L-Methionine [cytosol]

68. t_LPhenylalanine
   L-Phenylalanine [boundary] ⇌ L-Phenylalanine [cytosol]

69. t_LThreonine
   L-Threonine [boundary] ⇌ L-Threonine [cytosol]

70. t_LTryptophan
   L-Tryptophan [boundary] ⇌ L-Tryptophan [cytosol]

71. t_LTyrosine
   L-Tyrosine [boundary] ⇌ L-Tyrosine [cytosol]

72. t_LValine
   L-Valine [boundary] ⇌ L-Valine [cytosol]

73. t_Maltose
   Maltose [boundary] ⇌ Maltose [cytosol]

74. t_Niacin
   Niacin [boundary] ⇌ Niacin [cytosol]

75. t_Ornithine
   Ornithine [boundary] ⇌ Ornithine [cytosol]

76. t_PPi
   PPi [boundary] ⇌ PPi [cytosol]

77. t_Pyridoxol
   Pyridoxol [boundary] ⇌ Pyridoxol [cytosol]

78. t_XAN
   XAN [boundary] ⇌ XAN [cytosol]

79. t_5Deoxyadenosine
   5'-Deoxyadenosine [boundary] ⇌ 5'-Deoxyadenosine [cytosol]

80. t_Acetoacetate
   Acetoacetate [boundary] ⇌ Acetoacetate [cytosol]

81. t_Calomide
   Calomide [boundary] ⇌ Calomide [cytosol]

82. t_Carnosine
   Carnosine [boundary] ⇌ Carnosine [cytosol]

83. t_Cbl
   Cbl [boundary] ⇌ Cbl [cytosol]

84. t_Citrate
   Citrate [boundary] ⇌ Citrate [cytosol]

85. t_CysGly
   Cys-Gly [boundary] ⇌ Cys-Gly [cytosol]

86. t_Glycine
   Glycine [boundary] ⇌ Glycine [cytosol]

87. t_Glycolaldehyde
   Glycolaldehyde [boundary] ⇌ Glycolaldehyde [cytosol]

88. t_LProline
   L-Proline [boundary] ⇌ L-Proline [cytosol]

89. t_Maltohexaose
   Maltohexaose [boundary] ⇌ Maltohexaose [cytosol]

90. t_Methanol
   Methanol [boundary] ⇌ Methanol [cytosol]

91. t_NAcetylDglucosamine
   N-Acetyl-D-glucosamine [boundary] ⇌ N-Acetyl-D-glucosamine [cytosol]

92. t_PM
   PM [boundary] ⇌ PM [cytosol]

93. t_Putrescine
   Putrescine [boundary] ⇌ Putrescine [cytosol]

94. t_Pyridoxal
   Pyridoxal [boundary] ⇌ Pyridoxal [cytosol]

95. t_Riboflavin
   Riboflavin [boundary] ⇌ Riboflavin [cytosol]

96. t_Sorbitol
   Sorbitol [boundary] ⇌ Sorbitol [cytosol]

97. t_Spermidine
   Spermidine [boundary] ⇌ Spermidine [cytosol]

98. t_Sucrose
   Sucrose [boundary] ⇌ Sucrose [cytosol]

99. t_Taurine
   Taurine [boundary] ⇌ Taurine [cytosol]

100. t_Thiamin
   Thiamin [boundary] ⇌ Thiamin [cytosol]

101. t_Thyminose
   Thyminose [boundary] ⇌ Thyminose [cytosol]

102. t_TRHL
   TRHL [boundary] ⇌ TRHL [cytosol]

103. t_Uracil
   Uracil [boundary] ⇌ Uracil [cytosol]

104. t_Uridine
   Uridine [boundary] ⇌ Uridine [cytosol]

105. t_Mn2+
   Mn2+ [boundary] ⇌ Mn2+ [cytosol]

106. t_Formaldehyde
   Formaldehyde [boundary] ⇌ Formaldehyde [cytosol]

107. t_Fumarate
   Fumarate [boundary] ⇌ Fumarate [cytosol]

108. t_Oxidized glutathione
   Oxidized glutathione [boundary] ⇌ Oxidized glutathione [cytosol]

109. t_Adenine
   Adenine [boundary] ⇌ Adenine [cytosol]

110. t_Nicotinamide
   Nicotinamide [boundary] ⇌ Nicotinamide [cytosol]

111. t_4-Hydroxybenzoate
   4-Hydroxybenzoate [boundary] ⇌ 4-Hydroxybenzoate [cytosol]

112. t_Co2+
   Co2+ [boundary] ⇌ Co2+ [cytosol]

113. t_D-Glutamate
   D-Glutamate [boundary] ⇌ D-Glutamate [cytosol]

114. t_Chorismate
   Chorismate [boundary] ⇌ Chorismate [cytosol]

115. t_Folate
   Folate [boundary] ⇌ Folate [cytosol]

116. t_N-Acetyl-D-mannosamine
   N-Acetyl-D-mannosamine [boundary] ⇌ N-Acetyl-D-mannosamine [cytosol]

117. t_Siroheme
   Siroheme [boundary] ⇌ Siroheme [cytosol]

118. t_Selenate
   Selenate [boundary] ⇌ Selenate [cytosol]

119. t_Menaquinone 7
   Menaquinone 7 [boundary] ⇌ Menaquinone 7 [cytosol]

120. NADH dehydrogenase (menaquinone-7 & 4 protons), EC 1.6.5.3
   NADH [cytosol] + 5 H+ [cytosol] + Menaquinone 7 [cytosol] → NAD [cytosol] + mql7 [cytosol] + 4 H+ [extracellularC]

121. NADH dehydrogenase (Menaquinone 7 & 2 protons)
   NADH [cytosol] + 3 H+ [cytosol] + Menaquinone 7 [cytosol] → NAD [cytosol] + mql7 [cytosol] + 2 H+ [extracellularC]

122. t_2-Demethylmenaquinone 8
   2-Demethylmenaquinone 8 [boundary] ⇌ 2-Demethylmenaquinone 8 [cytosol]

123. NADH dehydrogenase (demethylmenaquinone-8 & 3 protons) (periplasm), EC 1.6.5.3
   NADH [cytosol] + 2-Demethylmenaquinone 8 [cytosol] + H+ [extracellularC] → NAD [cytosol] + 2-Demethylmenaquinol 8 [cytosol]

124. NADH dehydrogenase (demethylmenaquinone-8 & 2.8 protons), EC 1.6.5.3
   NADH [cytosol] + 3.8 H+ [cytosol] + 2-Demethylmenaquinone 8 [cytosol] → NAD [cytosol] + 2-Demethylmenaquinol 8 [cytosol] + 2.8 H+ [extracellularC]

125. t_Menaquinone 8
   Menaquinone 8 [boundary] ⇌ Menaquinone 8 [cytosol]

126. NADH dehydrogenase (menaquinone-8 & 3 protons) (periplasm), EC 1.6.5.3
   NADH [cytosol] + 4 H+ [cytosol] + Menaquinone 8 [cytosol] → NAD [cytosol] + Menaquinol 8 [cytosol] + 3 H+ [extracellularC]

127. NADH dehydrogenase (menaquinone-8 & 2 protons), EC 1.6.5.3
   NADH [cytosol] + 3 H+ [cytosol] + Menaquinone 8 [cytosol] → NAD [cytosol] + Menaquinol 8 [cytosol] + 2 H+ [extracellularC]

128. t_Ubiquinone-8
   Ubiquinone-8 [boundary] ⇌ Ubiquinone-8 [cytosol]

129. t_2-Oxobutyrate
   2-Oxobutyrate [boundary] ⇌ 2-Oxobutyrate [cytosol]

130. t_3MOP
   3MOP [boundary] ⇌ 3MOP [cytosol]

131. t_ABEE
   ABEE [boundary] ⇌ ABEE [cytosol]

132. t_Neu5Ac
   Neu5Ac [boundary] ⇌ Neu5Ac [cytosol]

133. t_Glycerol-3-phosphate
   Glycerol-3-phosphate [boundary] ⇌ Glycerol-3-phosphate [cytosol]

134. t_H+
   H+ [boundary] ⇌ H+ [cytosol]

135. t_indol
   indol [boundary] ⇌ indol [cytosol]

136. t_Nicotinamide ribonucleotide
   Nicotinamide ribonucleotide [boundary] ⇌ Nicotinamide ribonucleotide [cytosol]

137. t_PAN
   PAN [boundary] ⇌ PAN [cytosol]

138. t_Pyridoxal phosphate
   Pyridoxal phosphate [boundary] ⇌ Pyridoxal phosphate [cytosol]

139. t_Zn2+
   Zn2+ [boundary] ⇌ Zn2+ [cytosol]

140. t_1,2-Diacyl-sn-glycerol dioctadecanoyl
   1,2-Diacyl-sn-glycerol dioctadecanoyl [boundary] ⇌ 1,2-Diacyl-sn-glycerol dioctadecanoyl [cytosol]

141. t_meso-2,6-Diaminopimelate
   meso-2,6-Diaminopimelate [boundary] ⇌ meso-2,6-Diaminopimelate [cytosol]

142. t_L-Serine
   L-Serine [boundary] ⇌ L-Serine [cytosol]

143. t_D-Fructose
   D-Fructose [boundary] ⇌ D-Fructose [cytosol]

144. t_D-Mannose
   D-Mannose [boundary] ⇌ D-Mannose [cytosol]

145. t_Cholesterol
   Cholesterol [boundary] ⇌ Cholesterol [cytosol]

146. t_beta D-Galactose
   beta D-Galactose [boundary] ⇌ beta D-Galactose [cytosol]

147. t_L-Fucose
   L-Fucose [boundary] ⇌ L-Fucose [cytosol]

148. t_Arabinan
   Arabinan [boundary] ⇌ Arabinan [cytosol]

149. t_Starch
   Starch [boundary] ⇌ Starch [cytosol]

150. t_octanoate
   octanoate [boundary] ⇌ octanoate [cytosol]

151. t_Melibiose
   Melibiose [boundary] ⇌ Melibiose [cytosol]

152. t_Amylose
   Amylose [boundary] ⇌ Amylose [cytosol]

153. t_Raffinose_Melitose
   Melitose [boundary] ⇌ Melitose [cytosol]

154. t_Isovaleric_acid
   Isovaleric acid [boundary] ⇌ Isovaleric acid [cytosol]

155. t_H2O2
   H2O2 [boundary] ⇌ H2O2 [cytosol]

156. NADH dehydrogenase (ubiquinone-8 & 3 protons) (periplasm), EC 1.6.5.3
   NADH [cytosol] + 4 H+ [cytosol] + Ubiquinone-8 [cytosol] → NAD [cytosol] + Ubiquinol-8 [cytosol] + 3 H+ [extracellularC]

157. NADH:ubiquinone oxidoreductase, EC 1.6.5.3, 1.6.99.3
   QH2 [cytosol] → Q [cytosol] + 2 H+ [extracellularC]

158. NADH dehydrogenase (ubiquinone-8 & 4 protons), EC 1.6.5.3
   NADH [cytosol] + 5 H+ [cytosol] + Ubiquinone-8 [cytosol] → NAD [cytosol] + Ubiquinol-8 [cytosol] + 4 H+ [extracellularC]

159. NADH dehydrogenase (methylmenaquinone-7 & 4 protons), EC 1.6.5.3
   NADH [cytosol] + 5 H+ [cytosol] + methylmenaquinone 7 [cytosol] → NAD [cytosol] + methymenaquinol 7 [cytosol] + 4 H+ [extracellularC]

160. NADH dehydrogenase (ubiquinone-8 & 3.5 protons), EC 1.6.5.3
   NADH [cytosol] + 4.5 H+ [cytosol] + Ubiquinone-8 [cytosol] → NAD [cytosol] + Ubiquinol-8 [cytosol] + 3.5 H+ [extracellularC]

161. t_Sulfite
   Sulfite [boundary] ⇌ Sulfite [cytosol]